EMBL GEMs Streptomyces cacaoi subsp cacaoi NRRL B 1220: Cell Envelope Biosynthesis
Organism: Streptomyces cacaoi subsp cacaoi NRRL B 1220
112 reactions and 51 genes.
The model file names no subsystems; reactions are grouped by the subsystem or pathway that their identifiers have in BiGG, VMH, KEGG or MetaCyc, so a group may be only a fragment of its pathway.

1. 3-oxoacyl-[acyl-carrier-protein] reductase (n-C4:0) (3OAR40), EC 1.1.1.100
   Acetoacetyl-ACP + H+ + NADPH <-> (3R)-3-Hydroxyacyl-[acyl-carrier protein] + NADP+  (cytosol)
   Genes: WP_086815725.1 or WP_086817489.1

2. 3-hydroxyacyl-[acyl-carrier-protein] dehydratase (n-C4:0) (3HAD40), EC 4.2.1.58
   (3R)-3-Hydroxyacyl-[acyl-carrier protein] -> But-2-enoyl-[acyl-carrier protein] + H2O  (cytosol)

3. Enoyl-[acyl-carrier-protein] reductase (NADH) (n-C4:0) (EAR40x), EC 2.3.1.-
   But-2-enoyl-[acyl-carrier protein] + H+ + NADH -> Butyryl-ACP (n-C4:0ACP) + NAD+  (cytosol)
   Genes: SCA03_RS11925

4. 3-oxoacyl-[acyl-carrier-protein] synthase (n-C6:0) (3OAS60), EC 2.3.1.86
   Butyryl-ACP (n-C4:0ACP) + H+ + Malonyl-[acyl-carrier protein] -> 3-Oxohexanoyl-[acyl-carrier protein] + Acyl carrier protein + CO2  (cytosol)
   Genes: SCA03_RS24710 or WP_086817174.1 or fabF

5. 3-oxoacyl-[acyl-carrier-protein] reductase (n-C6:0) (3OAR60), EC 2.3.1.86
   3-Oxohexanoyl-[acyl-carrier protein] + H+ + NADPH <-> (R)-3-Hydroxyhexanoyl-[acyl-carrier protein] + NADP+  (cytosol)
   Genes: WP_086815725.1 or WP_086817489.1

6. 3-hydroxyacyl-[acyl-carrier-protein] dehydratase (n-C6:0) (3HAD60), EC 4.2.1.59
   (R)-3-Hydroxyhexanoyl-[acyl-carrier protein] -> H2O + Trans-Hex-2-enoyl-[acyl-carrier protein]  (cytosol)

7. Enoyl-[acyl-carrier-protein] reductase (NADH) (n-C6:0) (EAR60x), EC 2.3.1.-
   H+ + NADH + Trans-Hex-2-enoyl-[acyl-carrier protein] -> Hexanoyl-ACP (n-C6:0ACP) + NAD+  (cytosol)
   Genes: SCA03_RS11925

8. 3-oxoacyl-[acyl-carrier-protein] synthase (n-C8:0) (3OAS80), EC 2.3.1.86
   H+ + Hexanoyl-ACP (n-C6:0ACP) + Malonyl-[acyl-carrier protein] -> 3-Oxooctanoyl-[acyl-carrier protein] + Acyl carrier protein + CO2  (cytosol)
   Genes: SCA03_RS24710 or WP_086817174.1 or fabF

9. 3-oxoacyl-[acyl-carrier-protein] reductase (n-C8:0) (3OAR80), EC 2.3.1.86
   3-Oxooctanoyl-[acyl-carrier protein] + H+ + NADPH <-> (R)-3-Hydroxyoctanoyl-[acyl-carrier protein] + NADP+  (cytosol)
   Genes: WP_086815725.1 or WP_086817489.1

10. Acyl-[acyl-carrier-protein] synthetase (n-C14:0) (AACPS1), EC 6.2.1.20
   Acyl carrier protein + ATP + Tetradecanoate (n-C14:0) -> AMP + Myristoyl-ACP (n-C14:0ACP) + Diphosphate  (cytosol)
   Genes: WP_086817414.1

11. 3-oxoacyl-[acyl-carrier-protein] synthase (n-C16:0) (3OAS160), EC 2.3.1.86
   H+ + Malonyl-[acyl-carrier protein] + Myristoyl-ACP (n-C14:0ACP) -> 3-Oxohexadecanoyl-[acyl-carrier protein] + Acyl carrier protein + CO2  (cytosol)
   Genes: SCA03_RS24710 or WP_086817174.1 or fabF

12. 3-oxoacyl-[acyl-carrier-protein] reductase (n-C16:0) (3OAR160), EC 2.3.1.86
   3-Oxohexadecanoyl-[acyl-carrier protein] + H+ + NADPH <-> R-3-hydroxypalmitoyl-[acyl-carrier protein] + NADP+  (cytosol)
   Genes: WP_086815725.1 or WP_086817489.1

13. 3-hydroxyacyl-[acyl-carrier-protein] dehydratase (n-C16:0) (3HAD160), EC 4.2.1.59
   R-3-hydroxypalmitoyl-[acyl-carrier protein] -> H2O + Trans-Hexadec-2-enoyl-[acyl-carrier protein]  (cytosol)

14. Enoyl-[acyl-carrier-protein] reductase (NADH) (n-C16:0) (EAR160x), EC 1.3.1.9
   H+ + NADH + Trans-Hexadec-2-enoyl-[acyl-carrier protein] -> NAD+ + Palmitoyl-ACP (n-C16:0ACP)  (cytosol)
   Genes: SCA03_RS11925

15. 3-oxoacyl-[acyl-carrier-protein] synthase (n-C18:0) (3OAS180), EC 2.3.1.41
   H+ + Malonyl-[acyl-carrier protein] + Palmitoyl-ACP (n-C16:0ACP) -> 3-Oxooctadecanoyl-[acyl-carrier protein] + Acyl carrier protein + CO2  (cytosol)
   Genes: SCA03_RS24710 or WP_086817174.1 or fabF

16. 3-oxoacyl-[acyl-carrier-protein] reductase (n-C18:0) (3OAR180), EC 1.1.1.100
   3-Oxooctadecanoyl-[acyl-carrier protein] + H+ + NADPH <-> (R)-3-Hydroxyoctadecanoyl-[acyl-carrier protein] + NADP+  (cytosol)
   Genes: WP_086815725.1 or WP_086817489.1

17. 3-hydroxyacyl-[acyl-carrier-protein] dehydratase (n-C18:0) (3HAD180), EC 4.2.1.61
   (R)-3-Hydroxyoctadecanoyl-[acyl-carrier protein] -> H2O + Trans-octadec-2-enoyl-[acyl-carrier protein]  (cytosol)

18. Enoyl-[acyl-carrier-protein] reductase (NADH) (n-C18:0) (EAR180x), EC 1.3.1.9
   H+ + NADH + Trans-octadec-2-enoyl-[acyl-carrier protein] -> NAD+ + Octadecanoyl-ACP (n-C18:0ACP)  (cytosol)
   Genes: SCA03_RS11925

19. Acyl-[acyl-carrier-protein] synthetase  (n-C14:1) (AACPS2), EC 6.2.1.20
   Acyl carrier protein + ATP + Tetradecenoate (n-C14:1) -> AMP + Diphosphate + Cis-tetradec-7-enoyl-[acyl-carrier protein] (n-C14:1)  (cytosol)
   Genes: WP_086817414.1

20. 3-oxoacyl-[acyl-carrier-protein] synthase (n-C16:1) (3OAS161), EC 2.3.1.41
   H+ + Malonyl-[acyl-carrier protein] + Cis-tetradec-7-enoyl-[acyl-carrier protein] (n-C14:1) -> 3-oxo-cis-palm-9-eoyl-[acyl-carrier protein] + Acyl carrier protein + CO2  (cytosol)
   Genes: SCA03_RS24710 or fabF

21. 3-oxoacyl-[acyl-carrier-protein] reductase (n-C16:1) (3OAR161), EC 1.1.1.100
   3-oxo-cis-palm-9-eoyl-[acyl-carrier protein] + H+ + NADPH -> (R)-3-hydroxy-cis-palm-9-eoyl-[acyl-carrier protein] + NADP+  (cytosol)
   Genes: WP_086815725.1 or WP_086817489.1

22. 3-hydroxyacyl-[acyl-carrier-protein] dehydratase (n-C16:1) (3HAD161), EC 4.2.1.61
   (R)-3-hydroxy-cis-palm-9-eoyl-[acyl-carrier protein] -> H2O + Trans-3-cis-9-palmitoleoyl-[acyl-carrier protein]  (cytosol)

23. Enoyl-[acyl-carrier-protein] reductase (NADH) (n-C16:1) (EAR161x), EC 1.3.1.9
   H+ + NADH + Trans-3-cis-9-palmitoleoyl-[acyl-carrier protein] -> Cis-hexadec-9-enoyl-[acyl-carrier protein] (n-C16:1) + NAD+  (cytosol)
   Genes: SCA03_RS11925

24. 3-oxoacyl-[acyl-carrier-protein] synthase (n-C18:1) (3OAS181), EC 2.3.1.179
   H+ + Cis-hexadec-9-enoyl-[acyl-carrier protein] (n-C16:1) + Malonyl-[acyl-carrier protein] -> 3-oxo-cis-vacc-11-enoyl-[acyl-carrier protein] + Acyl carrier protein + CO2  (cytosol)
   Genes: SCA03_RS24710 or WP_086817174.1 or fabF

25. 3-oxoacyl-[acyl-carrier-protein] reductase (n-C18:1) (3OAR181), EC 1.1.1.100
   3-oxo-cis-vacc-11-enoyl-[acyl-carrier protein] + H+ + NADPH -> (R)-3-hydroxy-cis-vacc-11-enoyl-[acyl-carrier protein] + NADP+  (cytosol)
   Genes: WP_086815725.1 or WP_086817489.1

26. 3-hydroxyacyl-[acyl-carrier-protein] dehydratase (n-C18:1) (3HAD181), EC 4.2.1.61
   (R)-3-hydroxy-cis-vacc-11-enoyl-[acyl-carrier protein] -> H2O + Trans-3-cis-11-vacceoyl-[acyl-carrier protein]  (cytosol)

27. Enoyl-[acyl-carrier-protein] reductase (NADH) (n-C18:1) (EAR181x), EC 1.3.1.9
   H+ + NADH + Trans-3-cis-11-vacceoyl-[acyl-carrier protein] -> NAD+ + Cis-octadec-11-enoyl-[acyl-carrier protein] (n-C18:1)  (cytosol)
   Genes: SCA03_RS11925

28. Acyl-[acyl-carrier-protein] synthetase  (n-C16:0) (AACPS3), EC 6.2.1.20
   Acyl carrier protein + ATP + Hexadecanoate (n-C16:0) -> AMP + Palmitoyl-ACP (n-C16:0ACP) + Diphosphate  (cytosol)
   Genes: WP_086817414.1

29. Acyl-[acyl-carrier-protein] synthetase  (n-C16:1) (AACPS4)
   Acyl carrier protein + ATP + Hexadecenoate (n-C16:1) -> AMP + Cis-hexadec-9-enoyl-[acyl-carrier protein] (n-C16:1) + Diphosphate  (cytosol)
   Genes: WP_086817414.1

30. Acyl-[acyl-carrier-protein] synthetase  (n-C18:1) (AACPS5)
   Acyl carrier protein + ATP + Octadecenoate (n-C18:1) -> AMP + Cis-octadec-11-enoyl-[acyl-carrier protein] (n-C18:1) + Diphosphate  (cytosol)
   Genes: WP_086817414.1

31. Acyl-[acyl-carrier-protein] synthetase  (n-C18:0) (AACPS6), EC 6.2.1.20
   Acyl carrier protein + ATP + Octadecanoate (n-C18:0) -> AMP + Octadecanoyl-ACP (n-C18:0ACP) + Diphosphate  (cytosol)
   Genes: WP_086817414.1

32. Acyl-[acyl-carrier-protein] synthetase  (n-C12:0) (AACPS7), EC 6.2.1.
   Acyl carrier protein + ATP + Dodecanoate (n-C12:0) -> AMP + Dodecanoyl-ACP (n-C12:0ACP) + Diphosphate  (cytosol)
   Genes: WP_086817414.1

33. 3-oxoacyl-[acyl-carrier-protein] synthase (n-C14:0) (3OAS140), EC 2.3.1.86
   Dodecanoyl-ACP (n-C12:0ACP) + H+ + Malonyl-[acyl-carrier protein] -> 3-Oxotetradecanoyl-[acyl-carrier protein] + Acyl carrier protein + CO2  (cytosol)
   Genes: SCA03_RS24710 or WP_086817174.1 or fabF

34. 3-oxoacyl-[acyl-carrier-protein] reductase (n-C14:0) (3OAR140), EC 2.3.1.86
   3-Oxotetradecanoyl-[acyl-carrier protein] + H+ + NADPH <-> (R)-3-Hydroxytetradecanoyl-[acyl-carrier protein] + NADP+  (cytosol)
   Genes: WP_086815725.1 or WP_086817489.1

35. Acyl-[acyl-carrier-protein] synthetase  (n-C10:0) (AACPS8), EC 6.2.1.20
   Acyl carrier protein + ATP + Decanoate (n-C10:0) -> AMP + Decanoyl-ACP (n-C10:0ACP) + Diphosphate  (cytosol)
   Genes: WP_086817414.1

36. 3-oxoacyl-[acyl-carrier-protein] synthase (n-C12:0) (3OAS120), EC 2.3.1.86
   Decanoyl-ACP (n-C10:0ACP) + H+ + Malonyl-[acyl-carrier protein] -> 3-Oxododecanoyl-[acyl-carrier protein] + Acyl carrier protein + CO2  (cytosol)
   Genes: SCA03_RS24710 or WP_086817174.1 or fabF

37. 3-oxoacyl-[acyl-carrier-protein] reductase (n-C12:0) (3OAR120), EC 2.3.1.86
   3-Oxododecanoyl-[acyl-carrier protein] + H+ + NADPH <-> (R)-3-Hydroxydodecanoyl-[acyl-carrier protein] + NADP+  (cytosol)
   Genes: WP_086815725.1 or WP_086817489.1

38. Acyl-[acyl-carrier-protein] synthetase  (n-C8:0) (AACPS9), EC 6.2.1.
   Acyl carrier protein + ATP + Octanoate (n-C8:0) -> AMP + Octanoyl-ACP (n-C8:0ACP) + Diphosphate  (cytosol)
   Genes: WP_086817414.1

39. 3-oxoacyl-[acyl-carrier-protein] synthase (n-C10:0) (3OAS100), EC 2.3.1.86
   H+ + Malonyl-[acyl-carrier protein] + Octanoyl-ACP (n-C8:0ACP) -> 3-Oxodecanoyl-[acyl-carrier protein] + Acyl carrier protein + CO2  (cytosol)
   Genes: SCA03_RS24710 or WP_086817174.1 or fabF

40. 3-oxoacyl-[acyl-carrier-protein] reductase (n-C10:0) (3OAR100), EC 2.3.1.86
   3-Oxodecanoyl-[acyl-carrier protein] + H+ + NADPH <-> (R)-3-Hydroxydecanoyl-[acyl-carrier protein] + NADP+  (cytosol)
   Genes: WP_086815725.1 or WP_086817489.1

41. 3-hydroxyacyl-[acyl-carrier-protein] dehydratase (n-C10:0) (3HAD100), EC 4.2.1.59
   (R)-3-Hydroxydecanoyl-[acyl-carrier protein] -> H2O + Trans-Dec-2-enoyl-[acyl-carrier protein]  (cytosol)

42. Enoyl-[acyl-carrier-protein] reductase (NADH) (n-C10:0) (EAR100x), EC 2.3.1.-
   H+ + NADH + Trans-Dec-2-enoyl-[acyl-carrier protein] -> Decanoyl-ACP (n-C10:0ACP) + NAD+  (cytosol)
   Genes: SCA03_RS11925

43. Trans-2-decenoyl-ACP isomerase (T2DECAI)
   Trans-Dec-2-enoyl-[acyl-carrier protein] <-> Cis-dec-3-enoyl-[acyl-carrier protein] (n-C10:1)  (cytosol)

44. 3-oxoacyl-[acyl-carrier-protein] synthase (n-C12:1) (3OAS121), EC 2.3.1.41
   Cis-dec-3-enoyl-[acyl-carrier protein] (n-C10:1) + H+ + Malonyl-[acyl-carrier protein] -> 3-oxo-cis-dodec-5-enoyl-[acyl-carrier protein] + Acyl carrier protein + CO2  (cytosol)
   Genes: SCA03_RS24710 or fabF

45. 3-oxoacyl-[acyl-carrier-protein] reductase (n-C12:1) (3OAR121), EC 1.1.1.100
   3-oxo-cis-dodec-5-enoyl-[acyl-carrier protein] + H+ + NADPH -> (R)-3-hydroxy-cis-dodec-5-enoyl-[acyl-carrier protein] + NADP+  (cytosol)
   Genes: WP_086815725.1 or WP_086817489.1

46. 3-hydroxyacyl-[acyl-carrier-protein] dehydratase (n-C12:1) (3HAD121), EC 4.2.1.61
   (R)-3-hydroxy-cis-dodec-5-enoyl-[acyl-carrier protein] -> H2O + Trans-3-cis-5-dodecenoyl-[acyl-carrier protein]  (cytosol)

47. Enoyl-[acyl-carrier-protein] reductase (NADH) (n-C12:1) (EAR121x), EC 1.3.1.9
   H+ + NADH + Trans-3-cis-5-dodecenoyl-[acyl-carrier protein] -> Cis-dodec-5-enoyl-[acyl-carrier protein] (n-C12:1) + NAD+  (cytosol)
   Genes: SCA03_RS11925

48. 3-oxoacyl-[acyl-carrier-protein] synthase (n-C14:1) (3OAS141), EC 2.3.1.41
   Cis-dodec-5-enoyl-[acyl-carrier protein] (n-C12:1) + H+ + Malonyl-[acyl-carrier protein] -> 3-oxo-cis-myristol-7-eoyl-[acyl-carrier protein] + Acyl carrier protein + CO2  (cytosol)
   Genes: SCA03_RS24710 or fabF

49. 3-oxoacyl-[acyl-carrier-protein] reductase (n-C14:1) (3OAR141), EC 1.1.1.100
   3-oxo-cis-myristol-7-eoyl-[acyl-carrier protein] + H+ + NADPH -> (R)-3-hydroxy-cis-myristol-7-eoyl-[acyl-carrier protein] + NADP+  (cytosol)
   Genes: WP_086815725.1 or WP_086817489.1

50. 3-hydroxyacyl-[acyl-carrier-protein] dehydratase (n-C14:1) (3HAD141), EC 4.2.1.61
   (R)-3-hydroxy-cis-myristol-7-eoyl-[acyl-carrier protein] -> H2O + Trans-3-cis-7-myristoleoyl-[acyl-carrier protein]  (cytosol)

51. Enoyl-[acyl-carrier-protein] reductase (NADH) (n-C14:1) (EAR141x), EC 1.3.1.9
   H+ + NADH + Trans-3-cis-7-myristoleoyl-[acyl-carrier protein] -> NAD+ + Cis-tetradec-7-enoyl-[acyl-carrier protein] (n-C14:1)  (cytosol)
   Genes: SCA03_RS11925

52. D-alanine-D-alanine ligase (reversible) (ALAALAr), EC 6.3.2.4
   2 D-Alanine + ATP <-> ADP + D-Alanyl-D-alanine + H+ + Phosphate  (cytosol)
   Genes: SCA03_RS20420 or SCA03_RS11700

53. UDP-N-acetylmuramoyl-L-alanyl-D-glutamyl-meso-2,6-diaminopimeloyl-D-alanyl-D-alanine synthetase (UGMDDS), EC 6.3.2.10
   D-Alanyl-D-alanine + ATP + UDP-N-acetylmuramoyl-L-alanyl-D-gamma-glutamyl-meso-2,6-diaminopimelate -> ADP + H+ + Phosphate + UDP-N-acetylmuramoyl-L-alanyl-D-glutamyl-meso-2,6-diaminopimeloyl-D-alanyl-D-alanine  (cytosol)
   Genes: SCA03_RS31865

54. Phospho-N-acetylmuramoyl-pentapeptide-transferase (meso-2,6-diaminopimelate) (PAPPT3), EC 2.7.8.13
   Undecaprenyl phosphate + UDP-N-acetylmuramoyl-L-alanyl-D-glutamyl-meso-2,6-diaminopimeloyl-D-alanyl-D-alanine -> Undecaprenyl-diphospho-N-acetylmuramoyl-L-alanyl-D-glutamyl-meso-2,6-diaminopimeloyl-D-alanyl-D-alanine + UMP  (cytosol)
   Genes: mraY

55. UDP-N-acetylglucosamine-N-acetylmuramyl-(pentapeptide)pyrophosphoryl-undecaprenol N-acetylglucosamine transferase (UAGPT3), EC 2.4.1.227
   UDP-N-acetyl-D-glucosamine + Undecaprenyl-diphospho-N-acetylmuramoyl-L-alanyl-D-glutamyl-meso-2,6-diaminopimeloyl-D-alanyl-D-alanine -> H+ + Undecaprenyl-diphospho-N-acetylmuramoyl-(N-acetylglucosamine)-L-ala-D-glu-meso-2,6-diaminopimeloyl-D-ala-D-ala + UDP  (cytosol)
   Genes: murG

56. PBP substrate translocator (UAAGMDt)
   Undecaprenyl-diphospho-N-acetylmuramoyl-(N-acetylglucosamine)-L-ala-D-glu-meso-2,6-diaminopimeloyl-D-ala-D-ala [cytosol] <-> Undecaprenyl-diphospho-N-acetylmuramoyl-(N-acetylglucosamine)-L-ala-D-glu-meso-2,6-diaminopimeloyl-D-ala-D-ala [extracellular space]
   Genes: WP_030884323.1

57. Murein polymerizing transglycosylase 2 (three linked units) (MPTG2ex)
   Two linked disacharide pentapeptide murein units (uncrosslinked, middle of chain) + Undecaprenyl-diphospho-N-acetylmuramoyl-(N-acetylglucosamine)-L-ala-D-glu-meso-2,6-diaminopimeloyl-D-ala-D-ala -> H+ + Three linked disacharide pentapeptide murein units (uncrosslinked, middle of chain) + Undecaprenyl diphosphate  (extracellular space)
   Genes: SCA03_RS16260

58. Murein crosslinking transpeptidase 1A:(A2pm->D-ala) (periplasm) (MCTP2Aex)
   Three linked disacharide pentapeptide murein units (uncrosslinked, middle of chain) -> 2 D-Alanine + Three disacharide linked murein units (pentapeptide crosslinked tetrapeptide (A2pm->D-ala) tetrapeptide corsslinked tetrapeptide (A2pm->D-ala)) (middle of chain)  (extracellular space)
   Genes: SCA03_RS16260

59. Murein D,D-carboxypeptidase (murein5px4px4p) (periplasm) (MDDCP2ex), EC 3.4.16.4
   H2O + Three disacharide linked murein units (pentapeptide crosslinked tetrapeptide (A2pm->D-ala) tetrapeptide corsslinked tetrapeptide (A2pm->D-ala)) (middle of chain) -> D-Alanine + Three disacharide linked murein units (tetrapeptide crosslinked tetrapeptide (A2pm->D-ala) & tetrapeptide corsslinked tetrapeptide (A2pm->D-ala)) (middle of chain)  (extracellular space)
   Genes: WP_037849560.1

60. Murein polymerizing transglycosylase (MPTGex)
   2 Undecaprenyl-diphospho-N-acetylmuramoyl-(N-acetylglucosamine)-L-ala-D-glu-meso-2,6-diaminopimeloyl-D-ala-D-ala -> 2 H+ + Two linked disacharide pentapeptide murein units (uncrosslinked, middle of chain) + 2 Undecaprenyl diphosphate  (extracellular space)
   Genes: SCA03_RS16260

61. Murein crosslinking transpeptidase 1A:(A2pm->D-ala) (periplasm) (MCTP1Aex)
   Two linked disacharide pentapeptide murein units (uncrosslinked, middle of chain) -> D-Alanine + Two disacharide linked murein units, pentapeptide crosslinked tetrapeptide (A2pm->D-ala) (middle of chain)  (extracellular space)
   Genes: SCA03_RS16260

62. Murein D,D-carboxypeptidase (murein5px4p) (periplasm) (MDDCP1ex), EC 3.4.16.4
   H2O + Two disacharide linked murein units, pentapeptide crosslinked tetrapeptide (A2pm->D-ala) (middle of chain) -> D-Alanine + Two disacharide linked murein units, tetrapeptide corsslinked tetrapeptide (A2pm->D-ala) (middle of chain)  (extracellular space)
   Genes: WP_037849560.1

63. Murein crosslinking transpeptidase 1B:(A2pm->A2pm) (periplasm) (MCTP1Bex)
   Two linked disacharide pentapeptide murein units (uncrosslinked, middle of chain) -> D-Alanyl-D-alanine + Two disacharide linked murein units, pentapeptide corsslinked tripeptide (A2pm->A2pm) (middle of chain)  (extracellular space)
   Genes: SCA03_RS16260

64. Murein D,D-carboxypeptidase (murein5p5p) (periplasm) (MDDCP3ex), EC 3.4.16.4
   H2O + Two linked disacharide pentapeptide murein units (uncrosslinked, middle of chain) -> D-Alanine + Two linked disacharide pentapeptide and tetrapeptide murein units (uncrosslinked, middle of chain)  (extracellular space)
   Genes: WP_037849560.1

65. Murein D,D-carboxypeptidase (murein5p4p) (periplasm) (MDDCP4ex), EC 3.4.16.4
   H2O + Two linked disacharide pentapeptide and tetrapeptide murein units (uncrosslinked, middle of chain) -> D-Alanine + Two linked disacharide tetrapeptide murein units (uncrosslinked, middle of chain)  (extracellular space)
   Genes: WP_037849560.1

66. Ethanolamine ammonia-lyase (ETHAAL), EC 4.3.1.7
   Ethanolamine -> Acetaldehyde + Ammonium  (cytosol)

67. Fatty-acid-CoA ligase (decanoate transport via vectoral Co-A coupling) (FACOAL100t2pp)
   ATP [cytosol] + CoA [cytosol] + Decanoate (n-C10:0) [periplasm] + H+ [periplasm] -> AMP [cytosol] + Decanoyl-CoA (n-C10:0CoA) [cytosol] + H+ [cytosol] + Diphosphate [cytosol]
   Genes: aroA or SCA03_RS15630 or WP_086815271.1 or SCA03_RS18620 or SCA03_RS07095

68. Fatty-acid-CoA thioesterase (decanoate) (FACOAE100), EC 3.1.2.2
   Decanoyl-CoA (n-C10:0CoA) + H2O -> CoA + Decanoate (n-C10:0) + H+  (cytosol)
   Genes: tesB

69. Fatty-acid-CoA ligase (dodecanoate transport via vectoral Co-A coupling) (FACOAL120t2pp)
   ATP [cytosol] + CoA [cytosol] + Dodecanoate (n-C12:0) [periplasm] + H+ [periplasm] -> AMP [cytosol] + Dodecanoyl-CoA (n-C12:0CoA) [cytosol] + H+ [cytosol] + Diphosphate [cytosol]
   Genes: aroA or SCA03_RS15630 or WP_086815271.1 or SCA03_RS18620 or SCA03_RS07095

70. Fatty-acid-CoA thioesterase (dodecanoate) (FACOAE120), EC 3.1.2.2
   Dodecanoyl-CoA (n-C12:0CoA) + H2O -> CoA + Dodecanoate (n-C12:0) + H+  (cytosol)
   Genes: tesB

71. Fatty-acid-CoA ligase (tetradecanoate transport via vectoral Co-A coupling) (FACOAL140t2pp)
   ATP [cytosol] + CoA [cytosol] + H+ [periplasm] + Tetradecanoate (n-C14:0) [periplasm] -> AMP [cytosol] + H+ [cytosol] + Diphosphate [cytosol] + Tetradecanoyl-CoA (n-C14:0CoA) [cytosol]
   Genes: aroA or SCA03_RS15630 or WP_086815271.1 or SCA03_RS18620 or SCA03_RS07095

72. Fatty-acid-CoA thioesterase (tetradecanoate) (FACOAE140), EC 3.1.2.2
   H2O + Tetradecanoyl-CoA (n-C14:0CoA) -> CoA + H+ + Tetradecanoate (n-C14:0)  (cytosol)
   Genes: tesB or WP_078875112.1

73. Fatty-acid-CoA ligase (tetradecenoate transport via vectoral Co-A coupling) (FACOAL141t2pp)
   ATP [cytosol] + CoA [cytosol] + H+ [periplasm] + Tetradecenoate (n-C14:1) [periplasm] -> AMP [cytosol] + H+ [cytosol] + Diphosphate [cytosol] + Tetradecenoyl-CoA (n-C14:1CoA) [cytosol]
   Genes: aroA or SCA03_RS15630 or WP_086815271.1 or SCA03_RS18620 or SCA03_RS07095

74. Fatty-acid-CoA thioesterase (tetradecenoate) (FACOAE141)
   H2O + Tetradecenoyl-CoA (n-C14:1CoA) -> CoA + H+ + Tetradecenoate (n-C14:1)  (cytosol)
   Genes: tesB

75. Fatty-acid-CoA ligase (hexadecanoate transport via vectoral Co-A coupling) (FACOAL160t2pp)
   ATP [cytosol] + CoA [cytosol] + H+ [periplasm] + Hexadecanoate (n-C16:0) [periplasm] -> AMP [cytosol] + H+ [cytosol] + Palmitoyl-CoA (n-C16:0CoA) [cytosol] + Diphosphate [cytosol]
   Genes: aroA or SCA03_RS15630 or WP_086815271.1 or SCA03_RS18620 or SCA03_RS07095

76. Fatty-acid-CoA thioesterase (hexadecanoate) (FACOAE160), EC 3.1.2.22
   H2O + Palmitoyl-CoA (n-C16:0CoA) -> CoA + H+ + Hexadecanoate (n-C16:0)  (cytosol)
   Genes: tesB or WP_078875112.1

77. Fatty-acid-CoA ligase (hexadecenoate transport via vectoral Co-A coupling) (FACOAL161t2pp)
   ATP [cytosol] + CoA [cytosol] + H+ [periplasm] + Hexadecenoate (n-C16:1) [periplasm] -> AMP [cytosol] + H+ [cytosol] + Hexadecenoyl-CoA (n-C16:1CoA) [cytosol] + Diphosphate [cytosol]
   Genes: aroA or SCA03_RS15630 or WP_086815271.1 or SCA03_RS18620 or SCA03_RS07095

78. Fatty-acid-CoA thioesterase (hexadecenoate) (FACOAE161)
   H2O + Hexadecenoyl-CoA (n-C16:1CoA) -> CoA + H+ + Hexadecenoate (n-C16:1)  (cytosol)
   Genes: tesB or WP_078875112.1

79. Fatty-acid-CoA ligase (octadecanoate transport via vectoral Co-A coupling) (FACOAL180t2pp)
   ATP [cytosol] + CoA [cytosol] + H+ [periplasm] + Octadecanoate (n-C18:0) [periplasm] -> AMP [cytosol] + H+ [cytosol] + Diphosphate [cytosol] + Stearoyl-CoA (n-C18:0CoA) [cytosol]
   Genes: aroA or SCA03_RS15630 or WP_086815271.1 or SCA03_RS18620 or SCA03_RS07095

80. Fatty-acid-CoA thioesterase (octadecanoate) (FACOAE180), EC 3.1.2.2
   H2O + Stearoyl-CoA (n-C18:0CoA) -> CoA + H+ + Octadecanoate (n-C18:0)  (cytosol)
   Genes: tesB

81. Fatty-acid-CoA ligase (octadecenoate transport via vectoral Co-A coupling) (FACOAL181t2pp)
   ATP [cytosol] + CoA [cytosol] + H+ [periplasm] + Octadecenoate (n-C18:1) [periplasm] -> AMP [cytosol] + H+ [cytosol] + Octadecenoyl-CoA (n-C18:1CoA) [cytosol] + Diphosphate [cytosol]
   Genes: aroA or SCA03_RS15630 or WP_086815271.1 or SCA03_RS18620 or SCA03_RS07095

82. Fatty-acid-CoA thioesterase (octadecenoate) (FACOAE181)
   H2O + Octadecenoyl-CoA (n-C18:1CoA) -> CoA + H+ + Octadecenoate (n-C18:1)  (cytosol)
   Genes: tesB

83. Fatty-acid-CoA ligase (hexanoate transport via vectoral Co-A coupling) (FACOAL60t2pp)
   ATP [cytosol] + CoA [cytosol] + H+ [periplasm] + Hexanoate (n-C6:0) [periplasm] -> AMP [cytosol] + H+ [cytosol] + Hexanoyl-CoA (n-C6:0CoA) [cytosol] + Diphosphate [cytosol]
   Genes: aroA or SCA03_RS15630 or WP_086815271.1 or SCA03_RS18620 or SCA03_RS07095

84. Fatty-acid-CoA thioesterase (hexanoate) (FACOAE60)
   H2O + Hexanoyl-CoA (n-C6:0CoA) -> CoA + H+ + Hexanoate (n-C6:0)  (cytosol)
   Genes: tesB

85. Fatty-acid-CoA ligase (octanoate transport via vectoral Co-A coupling) (FACOAL80t2pp)
   ATP [cytosol] + CoA [cytosol] + H+ [periplasm] + Octanoate (n-C8:0) [periplasm] -> AMP [cytosol] + H+ [cytosol] + Octanoyl-CoA (n-C8:0CoA) [cytosol] + Diphosphate [cytosol]
   Genes: aroA or SCA03_RS15630 or WP_086815271.1 or SCA03_RS18620 or SCA03_RS07095

86. Fatty-acid-CoA thioesterase (octanoate) (FACOAE80)
   H2O + Octanoyl-CoA (n-C8:0CoA) -> CoA + H+ + Octanoate (n-C8:0)  (cytosol)
   Genes: tesB

87. Glucosamine-1-phosphate N-acetyltransferase (G1PACT), EC 2.3.1.157
   Acetyl-CoA + D-Glucosamine 1-phosphate -> N-Acetyl-D-glucosamine 1-phosphate + CoA + H+  (cytosol)
   Genes: SCA03_RS27710 or glmU

88. UDP-N-acetylglucosamine diphosphorylase (UAGDP), EC 2.7.7.23
   N-Acetyl-D-glucosamine 1-phosphate + H+ + UTP -> Diphosphate + UDP-N-acetyl-D-glucosamine  (cytosol)
   Genes: SCA03_RS27710 or glmU

89. UDP-N-acetylglucosamine 1-carboxyvinyltransferase (UAGCVT), EC 2.5.1.7
   Phosphoenolpyruvate + UDP-N-acetyl-D-glucosamine -> Phosphate + UDP-N-acetyl-3-O-(1-carboxyvinyl)-D-glucosamine  (cytosol)
   Genes: SCA03_RS23975 or murA

90. UDP-N-acetylenolpyruvoylglucosamine reductase (UAPGR), EC 1.3.1.98
   H+ + NADPH + UDP-N-acetyl-3-O-(1-carboxyvinyl)-D-glucosamine -> NADP+ + UDP-N-acetylmuramate  (cytosol)
   Genes: SCA03_RS06160

91. UDP-N-acetylmuramoyl-L-alanine synthetase (UAMAS), EC 6.3.2.8
   L-Alanine + ATP + UDP-N-acetylmuramate -> ADP + H+ + Phosphate + UDP-N-acetylmuramoyl-L-alanine  (cytosol)
   Genes: WP_086818408.1

92. UDP-N-acetylmuramoyl-L-alanyl-D-glutamate synthetase (UAMAGS), EC 6.3.2.9
   ATP + D-Glutamate + UDP-N-acetylmuramoyl-L-alanine -> ADP + H+ + Phosphate + UDP-N-acetylmuramoyl-L-alanyl-D-glutamate  (cytosol)
   Genes: WP_037866371.1

93. UDP-N-acetylmuramoyl-L-alanyl-D-glutamyl-meso-2,6-diaminopimelate synthetase (UAAGDS), EC 6.3.2.13
   Meso-2,6-Diaminoheptanedioate + ATP + UDP-N-acetylmuramoyl-L-alanyl-D-glutamate -> ADP + H+ + Phosphate + UDP-N-acetylmuramoyl-L-alanyl-D-gamma-glutamyl-meso-2,6-diaminopimelate  (cytosol)
   Genes: SCA03_RS03970 or WP_086813933.1

94. Alpha-D-glucose cytidylyltransferase (G1PCTYT), EC 2.7.7.33
   CTP + D-Glucose 1-phosphate + H+ <-> Diphosphate + CDP-glucose  (cytosol)

95. CDP glucose 4 6 dehydratase (CDPGLC46DH), EC 4.2.1.45
   CDP-glucose -> H2O + CDP-4-dehydro-6-deoxy-D-glucose  (cytosol)

96. CDP 4 dehydro 6 deoxyglucose reductase (CDP4D6DGLCRx)
   H+ + NADH + CDP-4-dehydro-6-deoxy-D-glucose -> H2O + NAD+ + CDP-4-dehydro-3-6-dideoxy-D-glucose  (cytosol)

97. CDP abequose synthase (CDPABEQS)
   H+ + NADH + CDP-4-dehydro-3-6-dideoxy-D-glucose -> NAD+ + CDP-abequose  (cytosol)

98. Glucose-1-phosphate thymidylyltransferase (G1PTT), EC 2.7.7.24
   DTTP + D-Glucose 1-phosphate + H+ -> DTDPglucose + Diphosphate  (cytosol)

99. DTDPglucose 4,6-dehydratase (TDPGDH), EC 4.2.1.46
   DTDPglucose -> DTDP-4-dehydro-6-deoxy-D-glucose + H2O  (cytosol)
   Genes: rfbB or SCA03_RS33120

100. DTDP-4-dehydrorhamnose 3,5-epimerase (TDPDRE), EC 5.1.3.13
   DTDP-4-dehydro-6-deoxy-D-glucose -> DTDP-4-dehydro-6-deoxy-L-mannose  (cytosol)
   Genes: SCA03_RS25180

101. DTDP-4-dehydrorhamnose reductase (TDPDRR), EC 1.1.1.133
   DTDP-4-dehydro-6-deoxy-L-mannose + H+ + NADPH -> DTDP-L-rhamnose + NADP+  (cytosol)
   Genes: rfbD

102. UTP-glucose-1-phosphate uridylyltransferase (irreversible) (GALUi), EC 2.7.7.9
   D-Glucose 1-phosphate + H+ + UTP -> Diphosphate + UDPglucose  (cytosol)
   Genes: galU or WP_086816100.1

103. UDPglucose 6-dehydrogenase (UDPGD), EC 1.1.1.22
   H2O + 2 NAD+ + UDPglucose -> 3 H+ + 2 NADH + UDP-D-glucuronate  (cytosol)
   Genes: SCA03_RS06630 or SCA03_RS21600 or SCA03_RS08945

104. Glutamine-fructose-6-phosphate transaminase (GF6PTA), EC 2.6.1.16
   D-Fructose 6-phosphate + L-Glutamine -> D-Glucosamine 6-phosphate + L-Glutamate  (cytosol)
   Genes: glmS or SCA03_RS00565 or SCA03_RS24995 or WP_086815941.1 or WP_086818393.1

105. Phosphoglucosamine mutase (PGAMT), EC 5.4.2.10
   D-Glucosamine 1-phosphate <-> D-Glucosamine 6-phosphate  (cytosol)

106. Glutamate racemase (GLUR), EC 5.1.1.3
   D-Glutamate <-> L-Glutamate  (cytosol)
   Genes: WP_086815195.1

107. Mannose-1-phosphate guanylyltransferase (GDP) (MAN1PT2), EC 2.7.7.22
   GDP + H+ + D-Mannose 1-phosphate -> GDP-D-mannose + Phosphate  (cytosol)
   Genes: manB

108. GDP-mannose mannosyl hydrolase (GDPMNH)
   GDP-D-mannose + H2O -> GDP + H+ + D-Mannose  (cytosol)

109. Murein D,D-carboxypeptidase (murein5p3p) (periplasm) (MDDCP5ex), EC 3.4.16.4
   H2O + Two linked disacharide pentapeptide and tripeptide murein units (uncrosslinked, middle of chain) -> D-Alanine + Two linked disacharide tetrapeptide and tripeptide murein units (uncrosslinked, middle of chain)  (extracellular space)
   Genes: WP_037849560.1

110. Myo-inositol 1-phosphatase (MI1PP), EC 3.1.3.25
   H2O + 1D-myo-Inositol 1-phosphate -> Myo-Inositol + Phosphate  (cytosol)
   Genes: hisN or SCA03_RS12555 or SCA03_RS33605 or hisN

111. O-antigen Acetyl-Transferase (OACT)
   Acetyl-CoA + Undecaprenyl diphosphate galactose-rhamnose-mannose-abequose -> CoA + Undecaprenyl diphosphate galactose-rhamnose-mannose-abequose-acetyl  (cytosol)

112. Undecaprenyl-diphosphatase (UDCPDP)
   H2O + Undecaprenyl diphosphate -> H+ + Phosphate + Undecaprenyl phosphate  (cytosol)
   Genes: SCA03_RS03660